# Histidine metabolism - Paenibacillus lycopersici
KEGG pathway plyc00340
Organism: Paenibacillus lycopersici (Prokaryotes > Bacteria > Bacilli > Paenibacillus)
Derived from the reference map by orthology, which does not show that the pathway is active here.
Class: Metabolism > Amino acid metabolism

[Histidine biosynthesis, PRPP => histidine (module M00026, complete in this genome)]
(1) 5-Phospho-alpha-D-ribose 1-diphosphate <=> 1-(5-Phospho-D-ribosyl)-ATP. 1-(5-Phospho-D-ribosyl)-ATP + Diphosphate <=> ATP + 5-Phospho-alpha-D-ribose 1-diphosphate (R01071, EC 2.4.2.17). Catalysed by ATP phosphoribosyltransferase: GXP70_02165, hisG (GXP70_22150); ATP phosphoribosyltransferase regulatory subunit: GXP70_02160.
(2) 1-(5-Phospho-D-ribosyl)-ATP => Phosphoribosyl-AMP. 1-(5-Phospho-D-ribosyl)-ATP + H2O <=> Phosphoribosyl-AMP + Diphosphate (R04035, EC 3.6.1.31). Catalysed by phosphoribosyl-AMP cyclohydrolase / phosphoribosyl-ATP pyrophosphohydrolase: GXP70_02190.
(3) Phosphoribosyl-AMP => 5-(5-Phospho-D-ribosylaminoformimino)-1-(5-phosphoribosyl)-imidazole-4-carboxamide. Phosphoribosyl-AMP + H2O <=> 5-(5-Phospho-D-ribosylaminoformimino)-1-(5-phosphoribosyl)-imidazole-4-carboxamide (R04037, EC 3.5.4.19). Catalysed by phosphoribosyl-AMP cyclohydrolase / phosphoribosyl-ATP pyrophosphohydrolase: GXP70_02190.
(4) 5-(5-Phospho-D-ribosylaminoformimino)-1-(5-phosphoribosyl)-imidazole-4-carboxamide <=> N-(5'-Phospho-D-1'-ribulosylformimino)-5-amino-1-(5''-phospho-D-ribosyl)-4-imidazolecarboxamide (R04640, EC 5.3.1.16). Catalysed by phosphoribosylformimino-5-aminoimidazole carboxamide ribotide isomerase: hisA (GXP70_19710).
(5) N-(5'-Phospho-D-1'-ribulosylformimino)-5-amino-1-(5''-phospho-D-ribosyl)-4-imidazolecarboxamide => D-erythro-1-(Imidazol-4-yl)glycerol 3-phosphate. N-(5'-Phospho-D-1'-ribulosylformimino)-5-amino-1-(5''-phospho-D-ribosyl)-4-imidazolecarboxamide + L-Glutamine <=> D-erythro-1-(Imidazol-4-yl)glycerol 3-phosphate + 1-(5'-Phosphoribosyl)-5-amino-4-imidazolecarboxamide + L-Glutamate (R04558, EC 4.3.2.10). Catalysed by imidazole glycerol-phosphate synthase subunit HisF: hisF (GXP70_02185); imidazole glycerol-phosphate synthase subunit HisH: hisH (GXP70_02180).
(6) D-erythro-1-(Imidazol-4-yl)glycerol 3-phosphate => 3-(Imidazol-4-yl)-2-oxopropyl phosphate. D-erythro-1-(Imidazol-4-yl)glycerol 3-phosphate <=> 3-(Imidazol-4-yl)-2-oxopropyl phosphate + H2O (R03457, EC 4.2.1.19). Catalysed by imidazoleglycerol-phosphate dehydratase: hisB (GXP70_02175).
(7) 3-(Imidazol-4-yl)-2-oxopropyl phosphate <=> L-Histidinol phosphate. L-Histidinol phosphate + 2-Oxoglutarate <=> 3-(Imidazol-4-yl)-2-oxopropyl phosphate + L-Glutamate (R03243, EC 2.6.1.9). Catalysed by histidinol-phosphate aminotransferase: GXP70_11785, GXP70_20865.
(8) L-Histidinol phosphate => L-Histidinol. L-Histidinol phosphate + H2O <=> L-Histidinol + Orthophosphate (R03013, EC 3.1.3.15). Catalysed by histidinol-phosphatase (PHP family): hisJ (GXP70_05925), GXP70_08935.
(9) L-Histidinol => L-Histidinal. L-Histidinol + NAD+ <=> L-Histidinal + NADH + H+ (R03012, EC 1.1.1.23). Catalysed by histidinol dehydrogenase: hisD (GXP70_02170).
(10) L-Histidinal => L-Histidine. L-Histidinal + H2O + NAD+ <=> L-Histidine + NADH + H+ (R01163, EC 1.1.1.23). Catalysed by histidinol dehydrogenase: hisD.

[Further reactions]
* Imidazole-4-acetaldehyde => Imidazole-4-acetate. Imidazole-4-acetaldehyde + NAD+ + H2O <=> Imidazole-4-acetate + NADH + H+ (R04065, EC 1.2.1.3). Catalysed by aldehyde dehydrogenase (NAD+): GXP70_14110, GXP70_22655.
* N-Methylhistamine => Methylimidazole acetaldehyde. N-Methylhistamine + H2O + Oxygen <=> Methylimidazole acetaldehyde + Ammonia + Hydrogen peroxide (R04674, EC 1.4.3.4). Catalysed by monoamine oxidase: GXP70_13575, GXP70_27170.

[Modules complete in this genome]
* Histidine biosynthesis, PRPP => histidine (M00026)
